# Multi-process regulation > Programmed Cell Death (PCD) system > PCD suppressor (BI-1)

Organism: Hordeum vulgare
Source: MapMan bin assignment (PLAZA 5.0)

Genes assigned to this bin (1):
- Horvu_MOREX_6H01G094100

Identifier: 27.2.3
Parent bin: Multi-process regulation > Programmed Cell Death (PCD) system
